Organism: Lotus japonicus
Source: MapMan bin assignment (MapMan store resource 543)

3-hydroxyisobutyrate dehydrogenase (1):
lotjagi6g1v0270100

Methylmalonate-semialdehyde dehydrogenase (2):
lotjagi4g1v0040900, lotjagi6g1v0348500

MapMan bin: Amino acid metabolism > amino acid degradation > branched-chain amino acids > valine
Identifier: 4.6.7.6
Parent bin: Amino acid metabolism > amino acid degradation > branched-chain amino acids
Child terms with annotated genes: Amino acid metabolism > amino acid degradation > branched-chain amino acids > valine > 3-hydroxyisobutyrate dehydrogenase (HDH) (1); Amino acid metabolism > amino acid degradation > branched-chain amino acids > valine > methylmalonate-semialdehyde dehydrogenase (MMSD) (2)
